Adenosylcobalamin biosynthesis in Xanthomonas albilineans GPE PC73

Class: Cofactor biosynthesis. Proteins placed by automatic annotation (unreviewed entries).

Sub-pathway: adenosylcobalamin from cob(II)yrinate a,c-diamide
Step 2 of 7: corrinoid adenosyltransferase (EC 2.5.1.17). Genes: XALc_2759 (D2UFS5)
  2 cob(II)yrinate a,c diamide + reduced [electron-transfer flavoprotein] + 2 ATP = 2 adenosylcob(III)yrinate a,c-diamide + 2 triphosphate + oxidized [electron-transfer flavoprotein] + 3 H(+) [RHEA:11528]
  2 cob(II)alamin + reduced [electron-transfer flavoprotein] + 2 ATP = 2 adenosylcob(III)alamin + 2 triphosphate + oxidized [electron-transfer flavoprotein] + 3 H(+) [RHEA:28671]
